MapMan bin: RNA processing > organelle machinery > RNA modification > C-to-U RNA editing > PPR-type RNA editing factor activities > RNA editing factor (GRS1/EMP9)
Species: Solanum lycopersicum
Database: MapMan bin assignment (MapMan store resource 539)
Identifier: 16.6.2.2.4.37
Parent bin: RNA processing > organelle machinery > RNA modification > C-to-U RNA editing > PPR-type RNA editing factor activities

Genes assigned to this bin (1):
- LOC101257644 (pentatricopeptide repeat-containing protein At4g32430, mitochondrial)
